Hepatitis B - Ursus arctos (brown bear)
KEGG pathway uah05161
Organism: Ursus arctos (brown bear) (Eukaryotes > Animals > Mammals > Carnivora)
Genes are placed on KEGG's reference pathway by orthology. The organism may not use every step.
Class: Human Diseases > Infectious disease: viral

Interactions and regulation (reference wiring, genes placed by orthology):
* Key: -> activation, -| inhibition, => induced expression, =| repressed expression, --- binding, -+- dissociation, ..> indirect effect, -/- lost interaction, ... state change.
* TGFB1/TGFB2/TGFB3 -> the complex of TGFBR1 + TGFBR2
* TGFBR1 -> SMAD3 (phosphorylation)
* SMAD3 ... SMAD3
* SMAD3 => CDKN1A
* MAPK8/MAPK9/MAPK10 -> SMAD3 (phosphorylation)
* SMAD3 => MYC
* EGR2/EGR3 => FASLG
* EGR2/EGR3 --- EP300/CREBBP
* NFKB1 -| NFKB1/RELA
* NFKB1/RELA => MMP9; BCL2
* NFKB1/RELA -+- NFKBIA
* FASLG -> FAS
* FAS -> FADD
* FADD -> the complex of CASP8 + CASP10
* the complex of CASP8 + CASP10 -> BID; CASP3
* PIK3CB group (PIK3CB, PIK3CA, PIK3CD, PIK3R3, PIK3R1, PIK3R2) -> AKT2/AKT3/AKT1 (phosphorylation, indirect effect)
* AKT2/AKT3/AKT1 -> CHUK/IKBKB/IKBKG (phosphorylation)
* AKT2/AKT3/AKT1 -| BAD (phosphorylation)
* CHUK/IKBKB/IKBKG -> NFKBIA
* 113259719 [CASP12] -> CASP3
* TP53 => BAX; FAS; CDKN1A
* CDKN1A -| the complex of CCNE1/CCNE2 + CDK2; the complex of CDK2 + CCNA1/CCNA2
* the complex of CCNE1/CCNE2 + CDK2 -> RB1
* RB1 -+- E2F1/E2F2/E2F3
* BCL2 -| BAX
* APAF1 -> CASP9
* APAF1 --- 113248234 [CYC]/113261698 [CYC]/113263367 [CYC]
* CASP9 -> CASP3
* BIRC5 -| CASP9; CASP3
* CCNE1/CCNE2 -+- RB1
* JAK1 group (JAK1, JAK2, JAK3, TYK2) -> STAT1 group (STAT1, STAT2, STAT4, STAT5A, STAT6, 113265424 [STAT5B]); STAT3 (phosphorylation)
* MAPK8/MAPK9/MAPK10 -> JUN; SMAD4
* NFATC1 group (NFATC1, NFATC2, NFATC3, NFATC4) => TNF
* Calcium cation -> PTK2B
* PTK2B -> SRC
* SRC -> GRB2
* GRB2 -> SOS1/SOS2
* SOS1/SOS2 -> HRAS group (HRAS, KRAS, NRAS, 113257418 [HRAS])
* HRAS group -> ARAF/BRAF/RAF1; MAP3K1
* ARAF/BRAF/RAF1 -> MAP2K1/MAP2K2 (phosphorylation)
* MAP2K1/MAP2K2 -> MAPK1/MAPK3 (phosphorylation)
* MAPK1/MAPK3 -> CREB1 group (CREB1, CREB3L3, CREB3L4, CREB3, CREB3L2, CREB3L1, ATF2, ATF4, CREB5, ATF6B) (phosphorylation, indirect effect)
* PRKCA/PRKCB/PRKCG -> ARAF/BRAF/RAF1
* NFKBIA -+- NFKB1/RELA
* the complex of CREB1 group + ATF2 => CXCL8; PCNA
* JUN/FOS => MMP9
* TLR2 -> the complex of MYD88 + TIRAP
* the complex of MYD88 + TIRAP -> the complex of IRAK1 + IRAK4
* the complex of IRAK1 + IRAK4 -> TIRAP
* NFKB1/RELA => TNF; IL6
* IRAK4 -> TLR4; TRAF6
* TLR4 -> TICAM2
* TICAM2 -> TICAM1
* TICAM1 -> TRAF3
* TRAF3 -> TBK1
* TRAF6 -> TAB1
* TLR3 -> TICAM1
* MAP3K7 -> CHUK/IKBKB/IKBKG; MAP2K1/MAP2K2; MAP2K3/MAP2K6; MAP2K4/MAP2K7 (phosphorylation)
* CHUK/IKBKB/IKBKG phosphorylates NFKBIA
* MAP2K3/MAP2K6 -> MAPK11 group (MAPK11, MAPK12, MAPK14, MAPK13) (phosphorylation)
* MAPK11 group -> MAPK8 group (MAPK8, MAPK9, MAPK10, JUN)
* MAP2K1/MAP2K2 -> MAPK11 group; MAPK8/MAPK9/MAPK10 (phosphorylation)
* MAPK8/MAPK9/MAPK10 -> SRC
* MAPK8/MAPK9/MAPK10 -> MAPK8 group (phosphorylation)
* 113260290 [IFNA] group (113260290 [IFNA], 113260291 [IFNA], 113260293 [IFNA], 113260294 [IFNA], 125283239 [IFNA], 125283240 [IFNA], 125283241 [IFNA], 125283243 [IFNA], 125283244 [IFNA], 125283245 [IFNA], 125283246 [IFNA], 125283247 [IFNA], 125283248 [IFNA]) -> IFNAR1
* IFNAR1 -> the complex of STAT1 + STAT2 (phosphorylation, indirect effect)
* the complex of STAT1 + STAT2 => MYD88
* RIGI -> MAVS
* MAVS -> TRAF3
* IFIH1 -> MAVS
* the complex of TBK1 + IKBKE -> IRF3/IRF7 (phosphorylation)
* IRF3/IRF7 => 113260290 [IFNA] group; IFNB1

Genes:
* PIK3CB (113253989): phosphatidylinositol 4,5-bisphosphate 3-kinase catalytic subunit beta isoform isoform X1 [K00922; EC 2.7.1.153]
* PIK3CA (113254799): phosphatidylinositol 4,5-bisphosphate 3-kinase catalytic subunit alpha isoform [K00922; EC 2.7.1.153]
* PIK3CD (113270537): phosphatidylinositol 4,5-bisphosphate 3-kinase catalytic subunit delta isoform isoform X1 [K00922; EC 2.7.1.153]
* MMP9 (113258671): matrix metalloproteinase-9 [K01403; EC 3.4.24.35]
* APAF1 (113256111): apoptotic protease-activating factor 1 isoform X1 [K02084]
* BAD (113244178): bcl2-associated agonist of cell death [K02158]
* BAX (113243322): apoptosis regulator BAX isoform X1 [K02159]
* BCL2 (113253490): apoptosis regulator Bcl-2 isoform X3 [K02161]
* CASP3 (113262259): caspase-3 isoform X3 [K02187; EC 3.4.22.56]
* CDK2 (113256451): cyclin-dependent kinase 2 isoform X1 [K02206; EC 2.7.11.22]
* FADD (113243978): FAS-associated death domain protein [K02373]
* NFKB1 (113263101): nuclear factor NF-kappa-B p105 subunit isoform X3 [K02580]
* PIK3R3 (113254730): phosphatidylinositol 3-kinase regulatory subunit gamma isoform X2 [K02649]
* PIK3R1 (113255266): phosphatidylinositol 3-kinase regulatory subunit alpha isoform X1 [K02649]
* PIK3R2 (113256705): phosphatidylinositol 3-kinase regulatory subunit beta [K02649]
* PRKCA (113265250): protein kinase C alpha type isoform X2 [K02677; EC 2.7.11.13]
* 113257418: GTPase HRas-like [K02833]
* HRAS (125282300): GTPase HRas isoform X1 [K02833]
* SOS1 (113241630): LOW QUALITY PROTEIN: son of sevenless homolog 1 [K03099]
* SOS2 (113266205): son of sevenless homolog 2 isoform X1 [K03099]
* TNF (113243711): tumor necrosis factor [K03156]
* TRAF3 (113267235): TNF receptor-associated factor 3 isoform X2 [K03174]
* TRAF6 (113265029): TNF receptor-associated factor 6 [K03175; EC 2.3.2.27]
* GRB2 (113244637): growth factor receptor-bound protein 2 [K04364]
* BRAF (113265167): serine/threonine-protein kinase B-raf isoform X1 [K04365; EC 2.7.11.1]
* RAF1 (113257190): RAF proto-oncogene serine/threonine-protein kinase isoform X2 [K04366; EC 2.7.11.1]
* MAP2K1 (113240885): dual specificity mitogen-activated protein kinase kinase 1 isoform X1 [K04368; EC 2.7.12.2]
* MAP2K2 (113242822): dual specificity mitogen-activated protein kinase kinase 2 [K04369; EC 2.7.12.2]
* MAPK1 (113247020): mitogen-activated protein kinase 1 [K04371; EC 2.7.11.24]
* MAPK3 (113267646): LOW QUALITY PROTEIN: mitogen-activated protein kinase 3 [K04371; EC 2.7.11.24]
* ATF4 (113241758): cyclic AMP-dependent transcription factor ATF-4 [K04374]
* ELK1 (113265986): ETS domain-containing protein Elk-1 [K04375]
* MYC (113252726): myc proto-oncogene protein [K04377]
* FOS (113270317): protein c-Fos [K04379]
* TGFBR2 (113253847): TGF-beta receptor type-2 [K04388; EC 2.7.11.30]
* FASLG (113262825): tumor necrosis factor ligand superfamily member 6 [K04389]
* FAS (113258968): tumor necrosis factor receptor superfamily member 6 isoform X1 [K04390]
* CASP8 (113250592): caspase-8 [K04398; EC 3.4.22.61]
* CASP9 (113270476): caspase-9 [K04399; EC 3.4.22.62]
* CASP10 (113250594): caspase-10 isoform X1 [K04400; EC 3.4.22.63]
* TAB1 (113241761): TGF-beta-activated kinase 1 and MAP3K7-binding protein 1 isoform X1 [K04403]
* TAB2 (113259542): TGF-beta-activated kinase 1 and MAP3K7-binding protein 2 [K04404]
* MAP3K1 (113255319): mitogen-activated protein kinase kinase kinase 1 [K04416; EC 2.7.11.25]
* MAP3K7 (113264818): mitogen-activated protein kinase kinase kinase 7 isoform X1 [K04427; EC 2.7.11.25]
* MAP2K4 (113271224): dual specificity mitogen-activated protein kinase kinase 4 isoform X2 [K04430; EC 2.7.12.2]
* MAP2K7 (113242915): dual specificity mitogen-activated protein kinase kinase 7 isoform X1 [K04431; EC 2.7.12.2]
* MAP2K3 (113271318): dual specificity mitogen-activated protein kinase kinase 3 [K04432; EC 2.7.12.2]
* MAP2K6 (113265227): dual specificity mitogen-activated protein kinase kinase 6 isoform X2 [K04433; EC 2.7.12.2]
* MAPK8 (113243106): mitogen-activated protein kinase 8 isoform X2 [K04440; EC 2.7.11.24]
* MAPK9 (113261548): mitogen-activated protein kinase 9 isoform X1 [K04440; EC 2.7.11.24]
* MAPK10 (113263180): mitogen-activated protein kinase 10 isoform X1 [K04440; EC 2.7.11.24]
* MAPK11 (113241613): mitogen-activated protein kinase 11 [K04441; EC 2.7.11.24]
* MAPK12 (113241615): mitogen-activated protein kinase 12 [K04441; EC 2.7.11.24]
* MAPK14 (113243852): mitogen-activated protein kinase 14 isoform X1 [K04441; EC 2.7.11.24]
* MAPK13 (113243854): mitogen-activated protein kinase 13 [K04441; EC 2.7.11.24]
* NFATC1 (113253544): nuclear factor of activated T-cells, cytoplasmic 1 isoform X1 [K04446]
* JAK2 (113270160): tyrosine-protein kinase JAK2 isoform X1 [K04447; EC 2.7.10.2]
* JUN (113254611): transcription factor Jun [K04448]
* ATF2 (113250749): cyclic AMP-dependent transcription factor ATF-2 isoform X1 [K04450]
* TP53 (113271152): cellular tumor antigen p53 isoform X1 [K04451]
* AKT2 (113243572): RAC-beta serine/threonine-protein kinase isoform X2 [K04456; EC 2.7.11.1]
* AKT3 (113262966): RAC-gamma serine/threonine-protein kinase isoform X1 [K04456; EC 2.7.11.1]
* AKT1 (113267192): RAC-alpha serine/threonine-protein kinase isoform X1 [K04456; EC 2.7.11.1]
* CHUK (113251823): inhibitor of nuclear factor kappa-B kinase subunit alpha isoform X1 [K04467; EC 2.7.11.10]
* EP300 (113241737): histone acetyltransferase p300 [K04498; EC 2.3.1.48]
* CREBBP (113270858): CREB-binding protein isoform X3 [K04498; EC 2.3.1.48]
* SMAD4 (113253422): mothers against decapentaplegic homolog 4 isoform X1 [K04501]
* TGFBR1 (113260405): TGF-beta receptor type-1 isoform X1 [K04674; EC 2.7.11.30]
* STAT3 (113265422): signal transducer and activator of transcription 3 isoform X1 [K04692]
* BID (113258065): BH3-interacting domain death agonist [K04726]
* MYD88 (113253781): myeloid differentiation primary response protein MyD88 isoform X1 [K04729]
* IRAK1 (113247859): interleukin-1 receptor-associated kinase 1 isoform X1 [K04730; EC 2.7.11.1]
* IRAK4 (113257718): interleukin-1 receptor-associated kinase 4 isoform X1 [K04733; EC 2.7.11.1]
* NFKBIA (113266131): NF-kappa-B inhibitor alpha [K04734]
* RELA (113244102): LOW QUALITY PROTEIN: transcription factor p65 [K04735]
* 113259719: caspase-12-like isoform X1 [K04741; EC 3.4.22.-]
* PCNA (113258365): proliferating cell nuclear antigen [K04802]
* IFNAR1 (113264796): interferon alpha/beta receptor 1 [K05130]
* TLR3 (113262283): toll-like receptor 3 [K05401]
* TIRAP (113259882): toll/interleukin-1 receptor domain-containing adapter protein isoform X1 [K05403]
* IL6 (113261280): interleukin-6 [K05405]
* TICAM2 (113261605): TIR domain-containing adapter molecule 2 [K05409]
* TBK1 (113256330): serine/threonine-protein kinase TBK1 isoform X1 [K05410; EC 2.7.11.10]
* IRF3 (113243290): interferon regulatory factor 3 isoform X2 [K05411]
* 113260290: interferon alpha [K05414]
* 113260291: interferon alpha [K05414]
* 113260293: interferon alpha [K05414]
* 113260294: interferon alpha [K05414]
* 125283239: interferon alpha [K05414]
* 125283240: interferon alpha [K05414]
* 125283241: interferon alpha [K05414]
* 125283243: interferon alpha [K05414]
* 125283244: interferon alpha [K05414]
* 125283245: interferon alpha [K05414]
* 125283246: interferon alpha [K05414]
* 125283247: interferon alpha [K05414]
* 125283248: interferon alpha [K05414]
* IFNB1 (113260295): interferon beta [K05415]
* SRC (113258578): proto-oncogene tyrosine-protein kinase Src [K05704; EC 2.7.10.2]
* TICAM1 (113242838): TIR domain-containing adapter molecule 1 [K05842]
* CREB1 (113250525): cyclic AMP-responsive element-binding protein 1 isoform X1 [K05870]
* PTK2B (113269957): LOW QUALITY PROTEIN: protein-tyrosine kinase 2-beta [K05871; EC 2.7.10.2]
* HSPG2 (113268545): basement membrane-specific heparan sulfate proteoglycan core protein isoform X4 [K06255]
* RB1 (113251325): retinoblastoma-associated protein [K06618]
* E2F3 (113264513): transcription factor E2F3 isoform X2 [K06620]
* CDKN1A (113243864): cyclin-dependent kinase inhibitor 1 [K06625]
* CCNE1 (113244704): G1/S-specific cyclin-E1 [K06626]
* CCNE2 (113252919): G1/S-specific cyclin-E2 [K06626]
* CCNA1 (113251259): cyclin-A1 [K06627]
* CCNA2 (113255629): cyclin-A2 [K06627]
* IKBKB (113245546): inhibitor of nuclear factor kappa-B kinase subunit beta isoform X2 [K07209; EC 2.7.11.10]
* IKBKG (113247832): NF-kappa-B essential modulator isoform X1 [K07210]
* IKBKE (113242466): inhibitor of nuclear factor kappa-B kinase subunit epsilon isoform X1 [K07211; EC 2.7.11.10]
* KRAS (113257792): GTPase KRas isoform X1 [K07827]
* NRAS (113244394): GTPase NRas isoform X2 [K07828]
* BIRC5 (113244569): baculoviral IAP repeat-containing protein 5 isoform X2 [K08731]
* 113248234: LOW QUALITY PROTEIN: cytochrome c, testis-specific-like [K08738]
* 113261698: cytochrome c [K08738]
* 113263367: cytochrome c [K08738]
* ARAF (113265980): serine/threonine-protein kinase A-Raf [K08845; EC 2.7.11.1]
* CREB5 (113262153): cyclic AMP-responsive element-binding protein 5 isoform X2 [K09047]
* CREB3L3 (113242823): cyclic AMP-responsive element-binding protein 3-like protein 3 isoform X2 [K09048]
* CREB3L4 (113245324): cyclic AMP-responsive element-binding protein 3-like protein 4 isoform X1 [K09048]
* CREB3 (113260470): cyclic AMP-responsive element-binding protein 3 [K09048]
* CREB3L2 (113264732): cyclic AMP-responsive element-binding protein 3-like protein 2 isoform X1 [K09048]
* CREB3L1 (113264990): cyclic AMP-responsive element-binding protein 3-like protein 1 [K09048]
* ATF6B (113243741): cyclic AMP-dependent transcription factor ATF-6 beta isoform X1 [K09049]
* E2F2 (113268523): transcription factor E2F2 [K09389]
* IRF7 (113248784): interferon regulatory factor 7 [K09447]
* CXCL8 (113263279): interleukin-8 [K10030]
* DDB2 (113264969): DNA damage-binding protein 2 [K10140]
* TLR2 (113255769): toll-like receptor 2 [K10159]
* TLR4 (113266343): toll-like receptor 4 [K10160]
* DDB1 (113246913): DNA damage-binding protein 1 [K10610]
* JAK1 (113254577): tyrosine-protein kinase JAK1 [K11217; EC 2.7.10.2]
* JAK3 (113256691): tyrosine-protein kinase JAK3 [K11218; EC 2.7.10.2]
* TYK2 (113242985): non-receptor tyrosine-protein kinase TYK2 isoform X2 [K11219; EC 2.7.10.2]
* STAT1 (113250654): signal transducer and activator of transcription 1-alpha/beta isoform X2 [K11220]
* STAT2 (113256419): signal transducer and activator of transcription 2 isoform X1 [K11221]
* STAT4 (113250651): signal transducer and activator of transcription 4 [K11222]
* STAT5A (113265423): signal transducer and activator of transcription 5A isoform X1 [K11223]
* 113265424: signal transducer and activator of transcription 5B isoform X1 [K11224]
* STAT6 (113256394): signal transducer and activator of transcription 6 isoform X1 [K11225]
* 113248381: ATP-dependent RNA helicase DDX3X-like isoform X1 [K11594; EC 5.6.2.7]
* DDX3X (113265882): ATP-dependent RNA helicase DDX3X isoform X1 [K11594; EC 5.6.2.7]
* EGR2 (113259091): E3 SUMO-protein ligase EGR2 isoform X1 [K12496]
* EGR3 (113269992): early growth response protein 3 [K12497]
* RIGI (113260537): antiviral innate immune response receptor RIG-I isoform X1 [K12646; EC 5.6.2.6]
* IFIH1 (113250835): interferon-induced helicase C domain-containing protein 1 [K12647; EC 5.6.2.6]
* MAVS (113258384): mitochondrial antiviral-signaling protein isoform X1 [K12648]
* TGFB1 (113243540): transforming growth factor beta-1 proprotein isoform X1 [K13375]
* TGFB2 (113268733): transforming growth factor beta-2 proprotein isoform X2 [K13376]
* TGFB3 (113270312): transforming growth factor beta-3 proprotein [K13377]
* SLC10A1 (113270388): hepatic sodium/bile acid cotransporter [K14341]
* VDAC3 (113245581): voltage-dependent anion-selective channel protein 3 [K15041]
* 113242785: 14-3-3 protein zeta/delta-like [K16197]
* YWHAZ (113252869): 14-3-3 protein zeta/delta [K16197]
* YWHAB (113258642): 14-3-3 protein beta/alpha [K16197]
* YWHAQ (113269739): 14-3-3 protein theta [K16197]
* NFATC2 (113258729): nuclear factor of activated T-cells, cytoplasmic 2 isoform X1 [K17332]
* NFATC3 (113252399): nuclear factor of activated T-cells, cytoplasmic 3 isoform X1 [K17333]
* NFATC4 (113246078): nuclear factor of activated T-cells, cytoplasmic 4 isoform X1 [K17334]
* E2F1 (113258272): transcription factor E2F1 isoform X2 [K17454]
* PRKCB (113267584): protein kinase C beta type isoform X1 [K19662; EC 2.7.11.13]
* PRKCG (113247385): protein kinase C gamma type [K19663; EC 2.7.11.13]
* SMAD3 (113240893): mothers against decapentaplegic homolog 3 isoform X1 [K23605]
